Teichoic acid biosynthesis - Candidatus Protochlamydia naegleriophila
KEGG pathway pnl00552
Organism: Candidatus Protochlamydia naegleriophila (Prokaryotes > Bacteria > Chlamydiota > Protochlamydia)
Genes are placed on KEGG's reference pathway by orthology. The organism may not use every step.
Class: Metabolism > Glycan biosynthesis and metabolism

Teichoic acids (TAs) are a class of cell surface glycopolymers found in the cell wall of Gram-positive bacteria. They are anionic polymers consisting of glycerol phosphate (GroP) or ribitol phosphate (RboP) repeat units linked by phosphodiester bonds. There are two types of teichoic acids: wall teichoic acid (WTA), which is attached to peptidoglycan by a disaccharide linkage unit, and lipoteichoic acid (LTA), which is attached to the plasma membrane by the Glc-DAG anchor. The repat units of both WTA and LTA may further be modified by glycosyl residues and/or D-alanine esters, generating structural variations.

Reactions
di-trans,poly-cis-Undecaprenyl diphosphate => di-trans,poly-cis-Undecaprenyl phosphate. di-trans,poly-cis-Undecaprenyl diphosphate + H2O <=> di-trans,poly-cis-Undecaprenyl phosphate + Orthophosphate (R05627, EC 3.6.1.27). Catalysed by undecaprenyl-diphosphatase: uppP (PNK_1890).
N-Acetyl-beta-D-mannosaminyl-(1->4)-N-acetyl-alpha-D-glucosaminyl-diphospho-ditrans,octacis-undecaprenol + CDP-glycerol => 4-O-[(2R)-1-Glycerophospho]-N-acetyl-beta-D-mannosaminyl-(1->4)-N-acetyl-alpha-D-glucosaminyl-diphospho-ditrans,octacis-undecaprenol. CDP-glycerol + N-Acetyl-beta-D-mannosaminyl-(1->4)-N-acetyl-alpha-D-glucosaminyl-diphospho-ditrans,octacis-undecaprenol <=> CMP + 4-O-[(2R)-1-Glycerophospho]-N-acetyl-beta-D-mannosaminyl-(1->4)-N-acetyl-alpha-D-glucosaminyl-diphospho-ditrans,octacis-undecaprenol (R12860, EC 2.7.8.44). Catalysed by teichoic acid glycerol-phosphate primase: PNK_2242.

Compounds on the reference map, across all species
UDP-N-acetyl-alpha-D-glucosamine; Choline; D-Alanine; CDP-choline; Phosphatidylglycerol; CDP-glycerol; Choline phosphate; 1,2-Diacyl-sn-glycerol; CDP-ribitol; di-trans,poly-cis-Undecaprenyl diphosphate; UDP-2-acetamido-4-dehydro-2,6-dideoxyglucose; di-trans,poly-cis-Undecaprenyl phosphate; N-Acetyl-beta-D-mannosaminyl-(1->4)-N-acetyl-alpha-D-glucosaminyl-diphospho-ditrans,octacis-undecaprenol; UDP-D-glucose; UDP-D-galactose; UDP-N-acetyl-D-glucosamine; UDP-N-acetyl-D-galactosamine; UDP-N-acetyl-D-mannosamine; beta-GlcNAc-P-undecaprenol; N-Acetyl-alpha-D-glucosaminyl-diphospho-ditrans,octacis-undecaprenol; 4-O-[(2R)-1-Glycerophospho]-N-acetyl-beta-D-mannosaminyl-(1->4)-N-acetyl-alpha-D-glucosaminyl-diphospho-ditrans,octacis-undecaprenol; PolyGroP-WTA; alpha-Glycosylated WTA; Und-PP-GlcNAc-ManNAc-GroP-RboP; PolyRboP-WTA; beta-Glycosylated WTA; (Ala)1 (Glc)1 (GlcNAc)1 (Gro)1 (ManNAc)1 (Rib-ol)2 (*)1 (P)3 (PP-Und)1; (GlcNAc)1 (Gro)2 (ManNAc)1 (P)2 (PP-Und)1; (GlcNAc)1 (Gro)2 (ManNAc)1 (Rib-ol)1 (*)1 (P)3 (PP-Und)1; alpha-O-GlcNAcylated WTA; (Ala)1 (GlcNAc)2 (Gro)2 (ManNAc)1 (Rib-ol)1 (*)1 (P)3 (PP-Und)1; beta-O-GlcNAcylated WTA; (Ala)1 (GlcNAc)2 (Gro)2 (ManNAc)1 (Rib-ol)1 (*)1 (P)3 (PP-Und)1; (GlcNAc)2 (Gro)2 (ManNAc)1 (Rib-ol)1 (*)1 (P)3 (PP-Und)1; (Ala)1 (GlcNAc)2 (Gro)2 (ManNAc)1 (Rib-ol)1 (*)1 (P)3 (PP-Und)1; (Ala)1 (Glc)1 (GlcNAc)1 (Gro)2 (ManNAc)1 (*)1 (P)2 (PP-Und)1; beta-Glc-DAG; Glc2-DAG; GroP-Glc2DAG; Polyglycerolphosphate lipoteichoic acid; (DAG)1 (Glc)2 (GlcNAc)1 (Gro)2 (*)1 (P)2; (Ala)1 (DAG)1 (Glc)2 (GlcNAc)1 (Gro)2 (*)1 (P)2; alpha-Glc-DAG; GalGlc-DAG; GroP-Gal-Glc-DAG; Polyglycerolphosphate lipoteichoic acid; Und-P-Gal; (DAG)1 (Gal)2 (Glc)1 (Gro)2 (*)1 (P)2; (Ala)1 (DAG)1 (Gal)2 (Glc)1 (Gro)2 (*)1 (P)2; UDP-AATGal; (FucNAc4N)1 (PP-Und)1; (FucNAc4N)1 (Glc)1 (PP-Und)1; (FucNAc4N)1 (Glc)1 (Rib-ol)1 (P)1 (PP-Und)1; (FucNAc4N)1 (GalNAc)1 (Glc)1 (Rib-ol)1 (P)1 (PP-Und)1; (FucNAc4N)1 (GalNAc)2 (Glc)1 (Rib-ol)1 (P)1 (PP-Und)1; (Cho)1 (FucNAc4N)1 (GalNAc)2 (Glc)1 (Rib-ol)1 (P)2 (PP-Und)1; (Cho)2 (FucNAc4N)1 (GalNAc)2 (Glc)1 (Rib-ol)1 (P)3 (PP-Und)1; (Cho)4 (FucNAc4N)2 (GalNAc)4 (Glc)2 (Rib-ol)2 (*)1 (P)6 (PP-Und)1; (Cho)4 (DAG)1 (FucNAc4N)2 (GalNAc)4 (Glc)3 (Rib-ol)2 (*)1 (P)6

Related pathways
Glycerolipid metabolism; Terpenoid backbone biosynthesis
